MapMan bin: Nucleotide metabolism > purines > extracellular ATP
Species: Physcomitrium patens
Database: MapMan bin assignment (PLAZA 5.0)
Identifier: 6.1.6
Parent bin: Nucleotide metabolism > purines
Child terms with annotated genes: Nucleotide metabolism > purines > extracellular ATP > ATP exporter (ANT1) (2); Nucleotide metabolism > purines > extracellular ATP > apyrase (APY) (3); Nucleotide metabolism > purines > extracellular ATP > adenosine proton symporter (ENT3) (2); Nucleotide metabolism > purines > extracellular ATP > adenine uptake transporter (AZG) (1)

Nucleotide metabolism > purines > extracellular ATP > ATP exporter (ANT1) (2):
LOC112292966, Pp3s383_30

Nucleotide metabolism > purines > extracellular ATP > apyrase (APY) (3):
LOC112273447, LOC112276037, LOC112286663

Nucleotide metabolism > purines > extracellular ATP > adenosine proton symporter (ENT3) (2):
LOC112278776, LOC112277122

Nucleotide metabolism > purines > extracellular ATP > adenine uptake transporter (AZG) (1):
LOC112295759
